Organism: Chondrus crispus
Source: MapMan bin assignment (Mercator4 X4, Ensembl Plants 39)

Genes assigned to this bin (1):
- atpB (ATP synthase CF1 beta chain)

MapMan bin: Photosynthesis > photophosphorylation > ATP synthase complex > peripheral CF1 subcomplex > subunit beta
Identifier: 1.1.9.2.2
Parent bin: Photosynthesis > photophosphorylation > ATP synthase complex > peripheral CF1 subcomplex
